Galactose metabolism in Leucobacter denitrificans

Class: Carbohydrate metabolism. Proteins placed by automatic annotation (unreviewed entries).

Member: UDP-glucose 4-epimerase (EC 5.1.3.2). Genes: galE (H9L06_09085, A0A7G9S3I3)
  UDP-alpha-D-glucose = UDP-alpha-D-galactose [RHEA:22168]
